Alternate Carbon Metabolism in Bacillus bogoriensis ATCC BAA 922
Subsystem of EMBL GEMs Bacillus bogoriensis ATCC BAA 922, a genome-scale metabolic model of Bacillus bogoriensis ATCC BAA 922. It holds 89 reactions and 82 genes.
The model file names no subsystems; reactions are grouped by the subsystem or pathway that their identifiers have in BiGG, VMH, KEGG or MetaCyc, so a group may be only a fragment of its pathway.

- H+ + Nicotinamide adenine dinucleotide - reduced + 2-Dehydro-D-gluconate → D-Gluconate + Nicotinamide adenine dinucleotide in the cytosol. 2-dehydro-D-gluconate reductase (NADH), encoded by WP_026671558.1.
- 5-Dehydro-D-gluconate + H+ + Nicotinamide adenine dinucleotide phosphate - reduced ⇌ D-Gluconate + Nicotinamide adenine dinucleotide phosphate in the cytosol. 5-dehydro-D-gluconate reductase (EC 1.1.1.69), encoded by WP_026674641.1.
- ATP + D-Gluconate → 6-Phospho-D-gluconate + ADP + H+ in the cytosol. Gluconokinase (EC 2.7.1.12), encoded by WP_035177511.1.
- H+ + Nicotinamide adenine dinucleotide phosphate - reduced + 2-Dehydro-D-gluconate → D-Gluconate + Nicotinamide adenine dinucleotide phosphate in the cytosol. 2-dehydro-D-gluconate reductase (NADPH) (EC 1.1.1.215), encoded by WP_026671558.1.
- H2O + 2-Hydroxyhepta-2-4-dienedioate → 2,4-Dihydroxyhept-2-enedioate in the cytosol. 2hh24dd hydratase, no gene assigned.
- 2,4-Dihydroxyhept-2-enedioate → Pyruvate + Succinic semialdehyde in the cytosol. 2,4-dihydroxyhept-2-ene-1,7-dioic acid aldolase (EC 4.1.2.52), no gene assigned.
- Arbutin 6-phosphate + H2O → D-Glucose 6-phosphate + Hydroquinone in the cytosol. Arbutin 6-phosphate glucohydrolase (EC 3.2.1.86), encoded by WP_026672843.1.
- D-Glucose 1-phosphate ⇌ D-Glucose 6-phosphate in the cytosol. Phosphoglucomutase (EC 5.4.2.5), encoded by WP_026674089.1.
- N-Acetylneuraminate → N-Acetyl-D-mannosamine + Pyruvate in the cytosol. N-Acetylneuraminate lyase (EC 4.1.3.3), no gene assigned.
- N-Acetyl-D-mannosamine + ATP → N-Acetyl-D-mannosamine 6-phosphate + ADP + H+ in the cytosol. N-acetyl-D-mannosamine kinase (EC 2.7.1.60), encoded by WP_026672319.1.
- N-Acetyl-D-mannosamine 6-phosphate ⇌ N-Acetyl-D-glucosamine 6-phosphate in the cytosol. N-acetylmannosamine 6-phosphate epimerase (EC 5.1.3.9), no gene assigned.
- N-Acetyl-D-glucosamine 6-phosphate + H2O → Acetate + D-Glucosamine 6-phosphate in the cytosol. N-acetylglucosamine-6-phosphate deacetylase (EC 3.5.1.25), encoded by WP_026672329.1.
- D-Glucosamine 6-phosphate + H2O → D-Fructose 6-phosphate + Ammonium in the cytosol. Glucosamine-6-phosphate deaminase (EC 3.5.99.6), encoded by WP_026672328.1.
- D-Fructose 6-phosphate + H2O → D-Fructose + Phosphate in the cytosol. D-fructose 6-phosphate phosphatase, encoded by WP_026674781.1 or WP_084309260.1.
- ATP + D-Fructose → ADP + D-Fructose 6-phosphate + H+ in the cytosol. Hexokinase (D-fructose:ATP) (EC 2.7.1.4), encoded by WP_026672919.1 or WP_026674559.1.
- D-Mannitol 1-phosphate + Nicotinamide adenine dinucleotide ⇌ D-Fructose 6-phosphate + H+ + Nicotinamide adenine dinucleotide - reduced in the cytosol. Mannitol-1-phosphate 5-dehydrogenase (EC 1.1.1.17), encoded by WP_026672271.1.
- D-Mannose 6-phosphate ⇌ D-Fructose 6-phosphate in the cytosol. Mannose-6-phosphate isomerase (EC 5.3.1.8), encoded by WP_026672366.1 or WP_026674525.1.
- Nicotinamide adenine dinucleotide + D-Sorbitol 6-phosphate ⇌ D-Fructose 6-phosphate + H+ + Nicotinamide adenine dinucleotide - reduced in the cytosol. Sorbitol-6-phosphate dehydrogenase (EC 1.1.1.140), encoded by WP_026675650.1.
- D-Glucose ⇌ D-Fructose in the cytosol. Xylose isomerase (EC 5.3.1.5), encoded by WP_026672598.1.
- D-Glyceraldehyde + H+ + Nicotinamide adenine dinucleotide - reduced ⇌ Glycerol + Nicotinamide adenine dinucleotide in the cytosol. Alcohol dehydrogenase (glycerol) (EC 1.1.1.72), encoded by WP_026672247.1.
- ATP + Glycerol → ADP + Glycerol 3-phosphate + H+ in the cytosol. Glycerol kinase (EC 2.7.1.30), encoded by WP_051556697.1.
- Glycerol 3-phosphate + H2O → Glycerol + Phosphate in the cytosol. Glycerol-3-phosphatase (EC 3.1.3.21), encoded by WP_026674781.1 or WP_084309260.1.
- Nicotinamide adenine dinucleotide + Butanol ⇌ Butanal + H+ + Nicotinamide adenine dinucleotide - reduced in the cytosol. Alcohol dehydrogenase (butanol) (EC 1.1.1, 1.1.1.-), encoded by WP_026672247.1.
- Butanal + H2O + Nicotinamide adenine dinucleotide → Butyrate (n-C4:0) + 2 H+ + Nicotinamide adenine dinucleotide - reduced in the cytosol. Aldehyde dehydrogenase (butanal, NAD), encoded by WP_026671949.1 or WP_026673144.1.
- Allantoate + 2 H+ + 2 H2O → CO2 + 2 Ammonium + (-)-Ureidoglycolate in the cytosol. Allantoate amidohydrolase (EC 3.5.3.9), encoded by WP_035179581.1.
- D-Altronate → 2-Dehydro-3-deoxy-D-gluconate + H2O in the cytosol. Altronate hydrolase (EC 4.2.1.7), encoded by WP_026674501.1.
- 2-Dehydro-3-deoxy-D-gluconate + ATP → 2-Dehydro-3-deoxy-D-gluconate 6-phosphate + ADP + H+ in the cytosol. 2-dehydro-3-deoxygluconokinase (EC 2.7.1.45), encoded by WP_026675629.1.
- D Arabinose ⇌ D-Ribulose in the cytosol. L-fucose isomerase (EC 5.3.1.3), encoded by WP_026674204.1.
- L-Arabinose ⇌ L-Ribulose in the cytosol. L-arabinose isomerase (EC 5.3.1.4), encoded by WP_026674490.1.
- ATP + L-Ribulose → ADP + H+ + L-Ribulose 5-phosphate in the cytosol. L-ribulokinase (L-ribulose) (EC 2.7.1.16), encoded by WP_026672955.1.
- L-Ribulose 5-phosphate ⇌ D-Xylulose 5-phosphate in the cytosol. L-ribulose-phosphate 4-epimerase (EC 5.1.3.4), encoded by WP_026674491.1.
- L-Arginine + H2O → L-Citrulline + Ammonium in the cytosol. Arginine deiminase (EC 3.5.3.6), encoded by WP_026672023.1.
- H2O + Cyclic diguanosine monophosphate → H+ + 5-Phosphoguanylyl(3->5)guanosine in the cytosol. 3,5-cyclic-nucleotide phosphodiesterase, encoded by WP_026672125.1 or WP_026672672.1 or WP_026672712.1 or WP_026673197.1 or WP_026673561.1 or WP_026673814.1 or WP_026675154.1 or WP_035177670.1 or WP_084309284.1 or WP_084309351.1 or WP_084309390.1.
- ATP + Deoxyribose → 2-Deoxy-D-ribose 5-phosphate + ADP + H+ in the cytosol. Deoxyribokinase (EC 2.7.1.15), encoded by WP_051556503.1.
- 2-Deoxy-D-ribose 5-phosphate → Acetaldehyde + Glyceraldehyde 3-phosphate in the cytosol. Deoxyribose-phosphate aldolase (EC 4.1.2.4), encoded by WP_026675162.1.
- Acetaldehyde + H2O + Nicotinamide adenine dinucleotide → Acetate + 2 H+ + Nicotinamide adenine dinucleotide - reduced in the cytosol. Aldehyde dehydrogenase (acetaldehyde, NAD) (EC 1.2.1.5), encoded by WP_026671849.1 or WP_026671949.1 or WP_026673144.1.
- D-Tagatose 1,6-biphosphate ⇌ Dihydroxyacetone phosphate + Glyceraldehyde 3-phosphate in the cytosol. Tagatose-bisphosphate aldolase (EC 4.1.2.40), no gene assigned.
- L-Rhamnulose 1-phosphate ⇌ Dihydroxyacetone phosphate + L-Lactaldehyde in the cytosol. Rhamnulose-1-phosphate aldolase (EC 4.1.2.19), no gene assigned.
- H2O + L-Lactaldehyde + Nicotinamide adenine dinucleotide → 2 H+ + L-Lactate + Nicotinamide adenine dinucleotide - reduced in the cytosol. Lactaldehyde dehydrogenase (EC 1.2.1.22), encoded by WP_026671949.1 or WP_026673144.1.
- H+ + L-Lactaldehyde + Nicotinamide adenine dinucleotide - reduced ⇌ (S)-Propane-1,2-diol + Nicotinamide adenine dinucleotide in the cytosol. Lacaldehyde reductase (S-propane-1,2-diol forming) (EC 1.1.1.77), encoded by WP_026672574.1.
- 2-Deoxy-D-ribose 1-phosphate ⇌ 2-Deoxy-D-ribose 5-phosphate in the cytosol. Phosphopentomutase 2 (deoxyribose) (EC 5.4.2.7), encoded by WP_026675165.1.
- H2O + Sucrose 6-phosphate → D-Fructose + D-Glucose 6-phosphate in the cytosol. Beta-fructofuranosidase (EC 3.2.1.26), encoded by WP_026672918.1 or WP_026673205.1.
- ATP + D-Fructose 1-phosphate → ADP + D-Fructose 1,6-bisphosphate + H+ in the cytosol. Fructose-1-phosphate kinase (EC 2.7.1.56), encoded by WP_026671672.1.
- H2O + Melibiose → D-Galactose + D-Glucose in the cytosol. A-galactosidase (melibiose) (EC 3.2.1.22), encoded by WP_026675080.1 or WP_026675173.1 or WP_051556664.1.
- ATP + D-Galactose ⇌ ADP + Alpha-D-Galactose 1-phosphate + H+ in the cytosol. Galactokinase (EC 2.7.1.6), encoded by WP_026675646.1.
- Alpha-D-Galactose 1-phosphate + UDPglucose ⇌ D-Glucose 1-phosphate + UDPgalactose in the cytosol. UDPglucose--hexose-1-phosphate uridylyltransferase (EC 2.7.7.12), no gene assigned.
- UDPglucose ⇌ UDPgalactose in the cytosol. UDPglucose 4-epimerase (EC 5.1.3.2), encoded by WP_026672368.1 or WP_026672387.1 or WP_026672548.1 or WP_026675645.1.
- D-Glucuronate ⇌ D-Fructuronate in the cytosol. Glucuronate isomerase (D-glucuronate) (EC 5.3.1.12), encoded by WP_026674515.1.
- D-Mannonate + Nicotinamide adenine dinucleotide ⇌ D-Fructuronate + H+ + Nicotinamide adenine dinucleotide - reduced in the cytosol. Mannonate oxidoreductase (EC 1.1.1.57), no gene assigned.
- D-Galacturonate ⇌ D-Tagaturonate in the cytosol. Glucuronate isomerase (D-galacturonate) (EC 5.3.1.12), encoded by WP_026674515.1.
- D-Altronate + Nicotinamide adenine dinucleotide ⇌ H+ + Nicotinamide adenine dinucleotide - reduced + D-Tagaturonate in the cytosol. Tagaturonate reductase (EC 1.1.1.58), encoded by WP_026674500.1.
- Hydroxypyruvate ⇌ 2-Hydroxy-3-oxopropanoate in the cytosol. Hydroxypyruvate isomerase (EC 5.3.1.22), no gene assigned.
- 2-Hydroxy-3-oxopropanoate + H+ + Nicotinamide adenine dinucleotide - reduced ⇌ (R)-Glycerate + Nicotinamide adenine dinucleotide in the cytosol. Tartronate semialdehyde reductase (EC 1.1.1.60), encoded by WP_026674437.1.
- H+ + Hydroxypyruvate + Nicotinamide adenine dinucleotide - reduced → (R)-Glycerate + Nicotinamide adenine dinucleotide in the cytosol. Hydroxypyruvate reductase (NADH) (EC 1.1.1.81), encoded by WP_026671558.1.
- H+ + Hydroxypyruvate + Nicotinamide adenine dinucleotide phosphate - reduced → (R)-Glycerate + Nicotinamide adenine dinucleotide phosphate in the cytosol. Hydroxypyruvate reductase (NADPH) (EC 1.1.1.81), encoded by WP_026671558.1.
- Myo-Inositol + Nicotinamide adenine dinucleotide phosphate ⇌ H+ + Nicotinamide adenine dinucleotide phosphate - reduced + 2-Inosose in the cytosol. Ketoinositol reductase, encoded by WP_026672067.1.
- H2O + Lactose → D-Galactose + D-Glucose in the cytosol. B-galactosidase (EC 3.2.1.23), encoded by WP_026673793.1 or WP_026675174.1.
- H2O + Maltoheptaose → D-Glucose + Maltohexaose in the cytosol. Maltodextrin glucosidase (maltoheptaose) (EC 3.2.1.20), encoded by WP_026675080.1 or WP_026675081.1 or WP_051556664.1.
- H2O + Maltohexaose → D-Glucose + Maltopentaose in the cytosol. Maltodextrin glucosidase (maltohexaose) (EC 3.2.1.20), encoded by WP_026675080.1 or WP_026675081.1 or WP_051556664.1.
- H2O + Maltopentaose → D-Glucose + Maltotetraose in the cytosol. Maltodextrin glucosidase (maltopentaose) (EC 3.2.1.74), encoded by WP_026675080.1 or WP_026675081.1 or WP_051556664.1.
- H2O + Maltotetraose → D-Glucose + Maltotriose in the cytosol. Maltodextrin glucosidase (maltotetraose), encoded by WP_026675080.1 or WP_026675081.1 or WP_051556664.1.
- H2O + Maltotriose → D-Glucose + Maltose in the cytosol. Maltodextrin glucosidase (maltotriose) (EC 3.2.1.20), encoded by WP_026675080.1 or WP_026675081.1 or WP_051556664.1.
- Succinyl-CoA → (S)-Methylmalonyl-CoA in the cytosol. Methylmalonyl-CoA mutase, encoded by WP_026675473.1.
- H+ + (S)-Methylmalonyl-CoA → CO2 + Propanoyl-CoA in the cytosol. Methylmalonyl-CoA decarboxylase (EC 4.1.1.9), no gene assigned.
- 2-Oxobutanoate + Coenzyme A + Ferredoxin (oxidized form 4:2) ⇌ CO2 + H+ + Propanoyl-CoA + Ferredoxin (reduced form 4:2) in the cytosol. Pyruvate synthase, no gene assigned.
- 4-Methyl-2-oxopentanoate + Coenzyme A + Ferredoxin (oxidized form 4:2) ⇌ CO2 + H+ + Isovaleryl-CoA + Ferredoxin (reduced form 4:2) in the cytosol. 4-methyl-2-oxopentaoate dehydrogenase (ferredoxin), no gene assigned.
- Succinyl-CoA + 3-Methylbutanoic acid ⇌ Succinate + Isovaleryl-CoA in the cytosol. 3-oxoacid CoA-transferase (Succinyl-CoA: 3-methylbutanoate), no gene assigned.
- Phosphate + Propanoyl-CoA → Coenzyme A + Propanoyl phosphate in the cytosol. Phosphate acetyltransferase (EC 2.3.1.8), encoded by WP_026672753.1.
- ADP + Propanoyl phosphate ⇌ ATP + Propionate (n-C3:0) in the cytosol. Propionate kinase (EC 2.7.2.15), encoded by WP_026671623.1.
- (R)-Methylmalonyl-CoA ⇌ (S)-Methylmalonyl-CoA in the cytosol. Methylmalonyl-CoA epimerase (EC 5.1.99.1), encoded by WP_026674951.1.
- Succinyl-CoA → (R)-Methylmalonyl-CoA in the cytosol. Methylmalonyl-CoA mutase (EC 5.4.99.2), encoded by WP_026675473.1.
- D-Mannonate → 2-Dehydro-3-deoxy-D-gluconate + H2O in the cytosol. D-mannonate hydrolyase (EC 4.2.1.8), encoded by WP_026671747.1.
- ATP + Coenzyme A + Phenylacetic acid → AMP + Phenylacetyl-CoA + Diphosphate in the cytosol. Phenylacetate-CoA ligase (EC 6.2.1.30), encoded by WP_026673132.1.
- ATP + D-Tagatose 6-phosphate → ADP + H+ + D-Tagatose 1,6-biphosphate in the cytosol. Phosphofructokinase (EC 2.7.1.56), encoded by WP_026671600.1.
- 2-Phosphoglycolate + H2O → Glycolate + Phosphate in the cytosol. Phosphoglycolate phosphatase (EC 3.1.3.18), encoded by WP_026672316.1 or WP_026673415.1 or WP_084309031.1 or WP_084309236.1 or WP_084309346.1.
- D-Mannose 1-phosphate ⇌ D-Mannose 6-phosphate in the cytosol. Phosphomannomutase (EC 5.4.2.8), encoded by WP_026672366.1 or WP_026672590.1.
- H2O + D-Mannose 6-phosphate → D-Mannose + Phosphate in the cytosol. Mannose 6-phosphate phosphatase, encoded by WP_026673551.1 or WP_026674781.1 or WP_084309260.1.
- ATP + D-Mannose → ADP + H+ + D-Mannose 6-phosphate in the cytosol. Hexokinase (D-mannose:ATP) (EC 2.7.1.7), no gene assigned.
- Alpha-D-Ribose 1-phosphate ⇌ Alpha-D-Ribose 5-phosphate in the cytosol. Phosphopentomutase (EC 5.4.2, 5.4.2.2, 5.4.2.7), encoded by WP_026675165.1.
- H2O + Alpha-D-Ribose 5-phosphate → Phosphate + D-Ribose in the cytosol. Ribose 5-phosphate phosphatase, encoded by WP_026674781.1 or WP_084309260.1.
- ATP + D-Ribose → ADP + H+ + Alpha-D-Ribose 5-phosphate in the cytosol. Ribokinase (EC 2.7.1.15), encoded by WP_051556503.1.
- L-Rhamnose ⇌ L-Rhamnulose in the cytosol. L-rhamnose isomerase (EC 5.3.1.14), encoded by WP_026675652.1.
- ATP + L-Rhamnulose → ADP + H+ + L-Rhamnulose 1-phosphate in the cytosol. Rhamnulokinase (EC 2.7.1.5), encoded by WP_026675651.1.
- H2O + Sucrose → D-Fructose + D-Glucose in the cytosol. Sucrose hydrolyzing enzyme (EC 3.2.1.48), encoded by WP_026673205.1 or WP_026675081.1.
- H2O + Alpha,alpha'-Trehalose 6-phosphate → D-Glucose 6-phosphate + D-Glucose in the cytosol. Trehalose-6-phosphate hydrolase (EC 3.2.1.93), encoded by WP_026672710.1 or WP_026674558.1.
- D-Xylose ⇌ D-Xylulose in the cytosol. Xylose isomerase (EC 5.3.1.5), encoded by WP_026672598.1.
- ATP + D-Xylulose → ADP + H+ + D-Xylulose 5-phosphate in the cytosol. Xylulokinase (EC 2.7.1.17), encoded by WP_026672607.1.
- ATP + L-Xylulose → ADP + H+ + L-Xylulose 5-phosphate in the cytosol. L-xylulokinase (EC 2.7.1.53), no gene assigned.
- L-Xylulose 5-phosphate → L-Ribulose 5-phosphate in the cytosol. L-xylulose 5-phosphate 3-epimerase (EC 5.1.3.22), encoded by WP_026674491.1.